L-proline biosynthesis in Proteus myxofaciens ATCC 19692

Class: Amino-acid biosynthesis. Proteins placed by automatic annotation (unreviewed entries).

Sub-pathway: L-glutamate 5-semialdehyde from L-glutamate
Step 1 of 2: glutamate 5-kinase (EC 2.7.2.11). Genes: proB (M983_2499, A0A198FIG2)
  L-glutamate + ATP = L-glutamyl 5-phosphate + ADP [RHEA:14877]
Step 2 of 2: glutamate-5-semialdehyde dehydrogenase (EC 1.2.1.41). Genes: proA (M983_2500, A0A198FIK3)
  L-glutamate 5-semialdehyde + phosphate + NADP(+) = L-glutamyl 5-phosphate + NADPH + H(+) [RHEA:19541]

Sub-pathway: L-proline from L-glutamate 5-semialdehyde
Step 1 of 1: pyrroline-5-carboxylate reductase (EC 1.5.1.2). Genes: proC (M983_2466, A0A198FJ27)
  L-proline + NADP(+) = (S)-1-pyrroline-5-carboxylate + NADPH + 2 H(+) [RHEA:14109]
  L-proline + NAD(+) = (S)-1-pyrroline-5-carboxylate + NADH + 2 H(+) [RHEA:14105]
